# Photosynthesis > photophosphorylation > photosystem II > photosynthetic acclimation > thylakoid grana stacking

Organism: Gossypium hirsutum
Source: MapMan bin assignment (PLAZA 5.0)

Photosynthesis > photophosphorylation > photosystem II > photosynthetic acclimation > thylakoid grana stacking > regulatory factor (RIQ) (4):
Gohir.A07G068000, Gohir.A13G008300, Gohir.D07G072600, Gohir.D13G009000

Photosynthesis > photophosphorylation > photosystem II > photosynthetic acclimation > thylakoid grana stacking > regulatory factor (CURT) (13):
- Gohir.D11G098700
- Gohir.A02G131000
- Gohir.A11G093700
- Gohir.D10G070000
- Gohir.A07G140000
- Gohir.D07G145100
- Gohir.D11G106100
- Gohir.D08G147800
- Gohir.A08G126300
- Gohir.A10G081400
- Gohir.A11G101600
- Gohir.D10G100300
- Gohir.A10G087800

Identifier: 1.1.1.5.4
Parent bin: Photosynthesis > photophosphorylation > photosystem II > photosynthetic acclimation
Child terms with annotated genes: Photosynthesis > photophosphorylation > photosystem II > photosynthetic acclimation > thylakoid grana stacking > regulatory factor (RIQ) (4); Photosynthesis > photophosphorylation > photosystem II > photosynthetic acclimation > thylakoid grana stacking > regulatory factor (CURT) (13)
